MapMan bin: Multi-process regulation > pyrophosphate homeostasis > cytosolic pyrophosphatase
Species: Physcomitrium patens
Database: MapMan bin assignment (MapMan store resource 542)
Identifier: 27.7.1
Parent bin: Multi-process regulation > pyrophosphate homeostasis

Genes assigned to this bin (4):
- pp3c12_19710v3.1
- pp3c13_16700v3.1
- pp3c3_18290v3.1
- pp3c3_18320v3.1
